# Porphyrin metabolism - Chromobacterium phragmitis IIBBL 274-1
KEGG pathway chrb00860
Organism: Chromobacterium phragmitis IIBBL 274-1 (Prokaryotes > Bacteria > Betaproteobacteria > Chromobacterium)
Projected from a reference pathway through KEGG orthologs, so not all of it need apply to this organism.
Class: Metabolism > Metabolism of cofactors and vitamins

Porphyrins are a group of chemical compounds with the backbone ring structure consisting of four linked pyrrole units. Metal complexes of porphyrins, as well as those of corrinoids with the one-carbon shorter ring structure, play important biological roles. They include iron-containing heme, magnesium-containing chlorophyll, nickel-containing coenzyme F430 and cobalt-containing cobamide (such as vitamin B12 coenzyme) as shown in this map.

## Heme biosynthesis, plants and bacteria, glutamate => heme (module M00121, complete in this genome)
(1) L-Glutamate => L-Glutamyl-tRNA(Glu). tRNA(Glu) + L-Glutamate + ATP <=> L-Glutamyl-tRNA(Glu) + Diphosphate + AMP (R05578, EC 6.1.1.17). Catalysed by glutamyl-tRNA synthetase: DK843_22345.
(2) L-Glutamyl-tRNA(Glu) => (S)-4-Amino-5-oxopentanoate. L-Glutamyl-tRNA(Glu) + NADPH + H+ <=> (S)-4-Amino-5-oxopentanoate + tRNA(Glu) + NADP+ (R04109, EC 1.2.1.70). Catalysed by glutamyl-tRNA reductase: DK843_14495.
(3) (S)-4-Amino-5-oxopentanoate => 5-Aminolevulinate. 5-Aminolevulinate <=> (S)-4-Amino-5-oxopentanoate (R02272, EC 5.4.3.8). Catalysed by glutamate-1-semialdehyde 2,1-aminomutase: DK843_03965, hemL (DK843_14550), DK843_16890, DK843_19275.
(4) 5-Aminolevulinate => Porphobilinogen. 2 5-Aminolevulinate <=> Porphobilinogen + 2 H2O (R00036, EC 4.2.1.24). Catalysed by porphobilinogen synthase: DK843_21035.
(5) Porphobilinogen => Hydroxymethylbilane. 4 Porphobilinogen + H2O <=> Hydroxymethylbilane + 4 Ammonia (R00084, EC 2.5.1.61). Catalysed by hydroxymethylbilane synthase: DK843_14630.
(6) Hydroxymethylbilane => Uroporphyrinogen III. Hydroxymethylbilane <=> Uroporphyrinogen III + H2O (R03165, EC 4.2.1.75). Catalysed by uroporphyrinogen-III synthase: DK843_14640.
(7) Uroporphyrinogen III => Coproporphyrinogen III. Uroporphyrinogen III <=> Coproporphyrinogen III + 4 CO2 (R03197, EC 4.1.1.37). Catalysed by uroporphyrinogen decarboxylase: DK843_18610.
(8) Coproporphyrinogen III => Protoporphyrinogen IX. Coproporphyrinogen III + Oxygen <=> Protoporphyrinogen IX + 2 CO2 + 2 H2O (R03220, EC 1.3.3.3). Catalysed by coproporphyrinogen III oxidase: DK843_11075. Alternatively: Coproporphyrinogen III + 2 S-Adenosyl-L-methionine <=> Protoporphyrinogen IX + 2 CO2 + 2 L-Methionine + 2 5'-Deoxyadenosine (R06895, EC 1.3.98.3). Catalysed by oxygen-independent coproporphyrinogen III oxidase: hemN (DK843_08800).
(9) Protoporphyrinogen IX => Protoporphyrin. Protoporphyrinogen IX + 3 Oxygen <=> Protoporphyrin + 3 Hydrogen peroxide (R03222, EC 1.3.3.4). Catalysed by protoporphyrinogen/coproporphyrinogen III oxidase: hemG (DK843_21060). Alternatively: Protoporphyrinogen IX + 3 Acceptor <=> Protoporphyrin + 3 Reduced acceptor (R12605, EC 1.3.99.-). Catalysed by protoporphyrinogen IX oxidase: DK843_14275.
(10) Protoporphyrin => Heme. Protoporphyrin + Fe2+ <=> Heme + 2 H+ (R00310, EC 4.98.1.1). Catalysed by protoporphyrin/coproporphyrin ferrochelatase: DK843_02550.

## Cobalamin biosynthesis, cobyrinate a,c-diamide => cobalamin (module M00122, complete in this genome)
(1) Cob(II)yrinate a,c diamide => Adenosyl cobyrinate a,c diamide. 2 ATP + 2 Cob(II)yrinate a,c diamide + [Reduced NADPH---hemoprotein reductase] <=> 2 Triphosphate + 2 Adenosyl cobyrinate a,c diamide + [Oxidized NADPH---hemoprotein reductase] (R12184, EC 2.5.1.17). Catalysed by cob(I)alamin adenosyltransferase: DK843_04320; cob(I)alamin adenosyltransferase: cobO (DK843_05500).
(2) Adenosyl cobyrinate a,c diamide => Adenosyl cobyrinate hexaamide. Adenosyl cobyrinate a,c diamide + 4 L-Glutamine + 4 ATP + 4 H2O <=> Adenosyl cobyrinate hexaamide + 4 L-Glutamate + 4 Orthophosphate + 4 ADP (R05225, EC 6.3.5.10). Catalysed by adenosylcobyric acid synthase: DK843_05405.
(3) Adenosyl cobyrinate hexaamide => Adenosyl cobinamide. ATP + Adenosyl cobyrinate hexaamide + (R)-1-Aminopropan-2-ol <=> ADP + Orthophosphate + Adenosyl cobinamide (R07302, EC 6.3.1.10). Catalysed by cobalamin biosynthesis protein CobC: DK843_05415; adenosylcobinamide-phosphate synthase: DK843_05410, DK843_17975.
(4) Adenosyl cobinamide => Adenosyl cobinamide phosphate. Adenosyl cobinamide + ATP <=> Adenosyl cobinamide phosphate + ADP (R05221, EC 2.7.1.156). Catalysed by adenosylcobinamide kinase / adenosylcobinamide-phosphate guanylyltransferase: DK843_12380. Alternatively: Adenosyl cobinamide + GTP <=> Adenosyl cobinamide phosphate + GDP (R06558, EC 2.7.1.156). Catalysed by adenosylcobinamide kinase / adenosylcobinamide-phosphate guanylyltransferase: DK843_12380.
  Alternative to steps 3-4: Adenosyl cobyrinate hexaamide => Adenosyl cobinamide phosphate. Adenosyl cobyrinate hexaamide + D-1-Aminopropan-2-ol O-phosphate + ATP <=> Adenosyl cobinamide phosphate + ADP + Orthophosphate (R06529, EC 6.3.1.10). Catalysed by cobalamin biosynthesis protein CobC: DK843_05415; adenosylcobinamide-phosphate synthase: DK843_05410, DK843_17975.
(5) Adenosyl cobinamide phosphate => Adenosine-GDP-cobinamide. Adenosyl cobinamide phosphate + GTP <=> Adenosine-GDP-cobinamide + Diphosphate (R05222, EC 2.7.7.62). Catalysed by adenosylcobinamide kinase / adenosylcobinamide-phosphate guanylyltransferase: DK843_12380.
(6) New starting compound: Dimethylbenzimidazole => N1-(5-Phospho-alpha-D-ribosyl)-5,6-dimethylbenzimidazole. Nicotinate D-ribonucleotide + Dimethylbenzimidazole <=> Nicotinate + N1-(5-Phospho-alpha-D-ribosyl)-5,6-dimethylbenzimidazole + H+ (R04148, EC 2.4.2.21). Catalysed by nicotinate-nucleotide--dimethylbenzimidazole phosphoribosyltransferase: cobT (DK843_12390).
(7) N1-(5-Phospho-alpha-D-ribosyl)-5,6-dimethylbenzimidazole => alpha-Ribazole. N1-(5-Phospho-alpha-D-ribosyl)-5,6-dimethylbenzimidazole + H2O <=> alpha-Ribazole + Orthophosphate (R04594, EC 3.1.3.73). Catalysed by alpha-ribazole phosphatase: DK843_12395.
(8) Adenosine-GDP-cobinamide + alpha-Ribazole => Cobamide coenzyme. Cobamide coenzyme + GMP <=> Adenosine-GDP-cobinamide + alpha-Ribazole (R05223, EC 2.7.8.26). Catalysed by adenosylcobinamide-GDP ribazoletransferase: cobS (DK843_12400).

## Siroheme biosynthesis, glutamyl-tRNA => siroheme (module M00846, complete in this genome)
(1) L-Glutamyl-tRNA(Glu) => (S)-4-Amino-5-oxopentanoate. Reaction R04109 (DK843_14495), as in step 2 of module M00121.
(2) (S)-4-Amino-5-oxopentanoate => 5-Aminolevulinate. Reaction R02272 (DK843_03965, hemL, DK843_16890, DK843_19275), as in step 3 of module M00121.
(3) 5-Aminolevulinate => Porphobilinogen. Reaction R00036 (DK843_21035), as in step 4 of module M00121.
(4) Porphobilinogen => Hydroxymethylbilane. Reaction R00084 (DK843_14630), as in step 5 of module M00121.
(5) Hydroxymethylbilane => Uroporphyrinogen III. Reaction R03165 (DK843_14640), as in step 6 of module M00121.
(6) Uroporphyrinogen III => Precorrin 2. 2 S-Adenosyl-L-methionine + Uroporphyrinogen III <=> 2 S-Adenosyl-L-homocysteine + Precorrin 2 (R03194, EC 2.1.1.107). Catalysed by uroporphyrin-III C-methyltransferase / precorrin-2 dehydrogenase / sirohydrochlorin ferrochelatase: cobA (DK843_10810); uroporphyrin-III C-methyltransferase: cobA (DK843_05440); uroporphyrin-III C-methyltransferase: DK843_14645.
(7) Precorrin 2 => Sirohydrochlorin. Precorrin 2 + NAD+ <=> Sirohydrochlorin + NADH + H+ (R03947, EC 1.3.1.76). Catalysed by uroporphyrin-III C-methyltransferase / precorrin-2 dehydrogenase / sirohydrochlorin ferrochelatase: cobA.
(8) Sirohydrochlorin => Siroheme. Siroheme + 2 H+ <=> Fe2+ + Sirohydrochlorin (R02864, EC 4.99.1.4). Catalysed by uroporphyrin-III C-methyltransferase / precorrin-2 dehydrogenase / sirohydrochlorin ferrochelatase: cobA.

## Cobalamin biosynthesis, anaerobic, uroporphyrinogen III => sirohydrochlorin => cobyrinate a,c-diamide (module M00924, partly present)
(1) Uroporphyrinogen III => Precorrin 2. Reaction R03194 (cobA, DK843_14645), as in step 6 of module M00846.
(2) Precorrin 2 => Sirohydrochlorin. Reaction R03947 (cobA), as in step 7 of module M00846.
(3) Sirohydrochlorin => Cobalt-sirohydrochlorin. Reaction R05807. No gene is listed for this step.
(4) Cobalt-sirohydrochlorin => Cobalt-factor III. Cobalt-sirohydrochlorin + S-Adenosyl-L-methionine <=> Cobalt-factor III + S-Adenosyl-L-homocysteine (R05808, EC 2.1.1.151). Catalysed by precorrin-2/cobalt-factor-2 C20-methyltransferase: cobI (DK843_05460).
(5) Cobalt-factor III => Cobalt-precorrin 4. Reaction R11580. No gene is listed for this step.
(6) Cobalt-precorrin 4 => Cobalt-precorrin 5A. Cobalt-precorrin 4 + S-Adenosyl-L-methionine <=> Cobalt-precorrin 5A + S-Adenosyl-L-homocysteine (R05810, EC 2.1.1.271). Catalysed by precorrin-4/cobalt-precorrin-4 C11-methyltransferase: cobM (DK843_05465).
(7) Cobalt-precorrin 5A => Cobalt-precorrin 5B. Cobalt-precorrin 5A + H2O <=> Cobalt-precorrin 5B + Acetaldehyde (R07772, EC 3.7.1.12). Catalysed by cobalt-precorrin 5A hydrolase: DK843_05470.
(8) Cobalt-precorrin 5B => Cobalt-precorrin 6. Cobalt-precorrin 5B + S-Adenosyl-L-methionine <=> Cobalt-precorrin 6 + S-Adenosyl-L-homocysteine (R07773, EC 2.1.1.195). Catalysed by cobalt-precorrin-5B (C1)-methyltransferase: cbiD (DK843_05455).
(9) Cobalt-precorrin 6 => Cobalt-dihydro-precorrin 6. Reaction R05812. No gene is listed for this step.
(10) Cobalt-dihydro-precorrin 6 => Cobalt-precorrin 7. Reaction R07774. No gene is listed for this step.
(11) Cobalt-precorrin 7 => Cobalt-precorrin 8. Cobalt-precorrin 7 + S-Adenosyl-L-methionine <=> Cobalt-precorrin 8 + S-Adenosyl-L-homocysteine (R07775, EC 2.1.1.289). Catalysed by cobalt-precorrin-7 (C5)-methyltransferase: DK843_05445.
(12) Cobalt-precorrin 8 <=> Cobyrinate (R05814, EC 5.4.99.60). Catalysed by precorrin-8X/cobalt-precorrin-8 methylmutase: DK843_05450.
(13) Cobyrinate => Cob(II)yrinate a,c diamide. Cobyrinate + 2 L-Glutamine + 2 ATP + 2 H2O <=> Cob(II)yrinate a,c diamide + 2 L-Glutamate + 2 ADP + 2 Orthophosphate (R05815, EC 6.3.5.11). Catalysed by cobyrinic acid a,c-diamide synthase: DK843_05505.

## Heme biosynthesis, bacteria, glutamyl-tRNA => coproporphyrin III => heme (module M00926, partly present)
(1) L-Glutamyl-tRNA(Glu) => (S)-4-Amino-5-oxopentanoate. Reaction R04109 (DK843_14495), as in step 2 of module M00121.
(2) (S)-4-Amino-5-oxopentanoate => 5-Aminolevulinate. Reaction R02272 (DK843_03965, hemL, DK843_16890, DK843_19275), as in step 3 of module M00121.
(3) 5-Aminolevulinate => Porphobilinogen. Reaction R00036 (DK843_21035), as in step 4 of module M00121.
(4) Porphobilinogen => Hydroxymethylbilane. Reaction R00084 (DK843_14630), as in step 5 of module M00121.
(5) Hydroxymethylbilane => Uroporphyrinogen III. Reaction R03165 (DK843_14640), as in step 6 of module M00121.
(6) Uroporphyrinogen III => Coproporphyrinogen III. Reaction R03197 (DK843_18610), as in step 7 of module M00121.
(7) Coproporphyrinogen III => Coproporphyrin III. Coproporphyrinogen III + 3 Oxygen <=> Coproporphyrin III + 3 Hydrogen peroxide (R04178, EC 1.3.3.15). Catalysed by protoporphyrinogen/coproporphyrinogen III oxidase: hemG.
(8) Coproporphyrin III => Fe-coproporphyrin III. Fe-coproporphyrin III + 2 H+ <=> Coproporphyrin III + Fe2+ (R11329, EC 4.99.1.9). Catalysed by protoporphyrin/coproporphyrin ferrochelatase: DK843_02550.
(9) Fe-coproporphyrin III => Heme. Reaction R11522. No gene is listed for this step.

## Further reactions
  Precorrin 2 => Precorrin 3A. S-Adenosyl-L-methionine + Precorrin 2 <=> S-Adenosyl-L-homocysteine + Precorrin 3A + H+ (R03948, EC 2.1.1.130). Catalysed by precorrin-2/cobalt-factor-2 C20-methyltransferase: cobI.
  Precorrin 4 => Precorrin 5. S-Adenosyl-L-methionine + Precorrin 4 <=> S-Adenosyl-L-homocysteine + Precorrin 5 (R05181, EC 2.1.1.133). Catalysed by precorrin-4/cobalt-precorrin-4 C11-methyltransferase: cobM.
  Precorrin 8X <=> Hydrogenobyrinate (R05177, EC 5.4.99.61). Catalysed by precorrin-8X/cobalt-precorrin-8 methylmutase: DK843_05450.
  Hydrogenobyrinate => Hydrogenobyrinate a,c diamide. Hydrogenobyrinate + 2 L-Glutamine + 2 ATP + 2 H2O <=> Hydrogenobyrinate a,c diamide + 2 Orthophosphate + 2 L-Glutamate + 2 ADP (R05224, EC 6.3.5.9). Catalysed by cobyrinic acid a,c-diamide synthase: DK843_05505.
  Hydrogenobyrinate a,c diamide => Cob(II)yrinate a,c diamide. Hydrogenobyrinate a,c diamide + Cobalt ion + ATP + H2O <=> Cob(II)yrinate a,c diamide + Orthophosphate + ADP + H+ (R05227, EC 6.6.1.2). Catalysed by cobaltochelatase CobN: DK843_05430.
  Cob(I)yrinate a,c diamide => Adenosyl cobyrinate a,c diamide. Cob(I)yrinate a,c diamide + ATP <=> Adenosyl cobyrinate a,c diamide + Triphosphate (R05220, EC 2.5.1.17). Catalysed by cob(I)alamin adenosyltransferase: DK843_04320; cob(I)alamin adenosyltransferase: cobO.
  Uroporphyrinogen I => Coproporphyrinogen I. Uroporphyrinogen I <=> Coproporphyrinogen I + 4 CO2 (R04972, EC 4.1.1.37). Catalysed by uroporphyrinogen decarboxylase: DK843_18610.
  Protoporphyrin => Magnesium protoporphyrin. ATP + Protoporphyrin + Magnesium cation + H2O <=> ADP + Orthophosphate + Magnesium protoporphyrin + 2 H+ (R03877, EC 6.6.1.1). Catalysed by magnesium chelatase subunit D: DK843_05435.
  Fe2+ => Fe3+. Oxygen + 4 Fe2+ + 4 H+ <=> 4 Fe3+ + 2 H2O (R00078, EC 1.16.3.1). Catalysed by bacterioferritin: bfr (DK843_07390), bfr (DK843_08320).
  Heme => Heme O. Heme + H2O + trans,trans-Farnesyl diphosphate <=> Heme O + Diphosphate (R07411, EC 2.5.1.141). Catalysed by heme o synthase: DK843_11760, DK843_17090.
  Heme O => Heme A. Heme O + H2O + 2 Acceptor <=> Heme A + 2 Reduced acceptor (R07412, EC 1.17.99.9). Catalysed by heme a synthase: DK843_11765.
  Heme => Biliverdin-IX-delta + Fe2+. Heme + 3 Reduced acceptor + 3 Oxygen <=> Biliverdin-IX-delta + CO + Fe2+ + 3 Acceptor + 3 H2O (R11816, EC 1.14.99.58). Catalysed by heme oxygenase (biliverdin-IX-beta and delta-forming): DK843_15675; heme oxygenase (biliverdin-IX-beta and delta-forming): DK843_00050, DK843_22455.
  Heme => Biliverdin-IX-beta + Fe2+. Heme + 3 Reduced acceptor + 3 Oxygen <=> Biliverdin-IX-beta + CO + Fe2+ + 3 Acceptor + 3 H2O (R11817, EC 1.14.99.58). Catalysed by heme oxygenase (biliverdin-IX-beta and delta-forming): DK843_15675; heme oxygenase (biliverdin-IX-beta and delta-forming): DK843_00050, DK843_22455.
  Cob(I)alamin => Cobamide coenzyme. ATP + Cob(I)alamin <=> Triphosphate + Cobamide coenzyme (R01492, EC 2.5.1.17). Catalysed by cob(I)alamin adenosyltransferase: DK843_04320; cob(I)alamin adenosyltransferase: cobO.
  Cobinamide => Adenosyl cobinamide. ATP + Cobinamide <=> Triphosphate + Adenosyl cobinamide (R07268, EC 2.5.1.17). Catalysed by cob(I)alamin adenosyltransferase: DK843_04320; cob(I)alamin adenosyltransferase: cobO.

## Modules complete in this genome
  Heme biosynthesis, plants and bacteria, glutamate => heme (M00121)
  Cobalamin biosynthesis, cobyrinate a,c-diamide => cobalamin (M00122)
  Siroheme biosynthesis, glutamyl-tRNA => siroheme (M00846)
